Dioxin degradation - Mycobacterium novum
KEGG pathway mnm00621
Organism: Mycobacterium novum (Prokaryotes > Bacteria > Actinomycetota > Mycobacterium)
Derived from the reference map by orthology, which does not show that the pathway is active here.
Only part of this genome's gene assignments is listed here.
Class: Metabolism > Xenobiotics biodegradation and metabolism

Reactions
* 2-Hydroxy-2,4-pentadienoate => 4-Hydroxy-2-oxopentanoate. 2-Hydroxy-2,4-pentadienoate + H2O <=> 4-Hydroxy-2-oxopentanoate (R02601, EC 4.2.1.80). Catalysed by 2-keto-4-pentenoate hydratase: MNVM_23950.
* 4-Hydroxy-2-oxopentanoate => Pyruvate + Acetaldehyde. Acetaldehyde + Pyruvate <=> 4-Hydroxy-2-oxopentanoate (R00750, EC 4.1.3.39). Catalysed by 4-hydroxy 2-oxovalerate aldolase: MNVM_23970.
* Acetaldehyde => Acetyl-CoA. Acetaldehyde + CoA + NAD+ <=> Acetyl-CoA + NADH + H+ (R00228, EC 1.2.1.10). Catalysed by acetaldehyde dehydrogenase: MNVM_23960.
